# Pyrimidine metabolism - Sphingomonas sp. KC8
KEGG pathway spkc00240
Organism: Sphingomonas sp. KC8 (Prokaryotes > Bacteria > Alphaproteobacteria > Sphingomonas)
The steps and any description are KEGG's general ones. This genome's genes are matched to them by orthology.
Class: Metabolism > Nucleotide metabolism

Pyrimidine deoxyribonucleotide biosynthesis, UDP => dTTP (module M00938, complete in this genome)
Step 1: UDP => dUDP. dUDP + Thioredoxin disulfide + H2O <=> Thioredoxin + UDP (R02018, EC 1.17.4.1). Catalysed by ribonucleoside-diphosphate reductase alpha chain: KC8_08640; ribonucleoside-diphosphate reductase beta chain: KC8_08630.
Step 2: dUDP <=> dUTP. ATP + dUDP <=> ADP + dUTP (R02331, EC 2.7.4.6). Catalysed by nucleoside-diphosphate kinase: KC8_04890.
Step 3: dUTP => dUMP. dUTP + H2O <=> dUMP + Diphosphate (R02100, EC 3.6.1.23). Catalysed by dUTP diphosphatase: KC8_20050.
Step 4: dUMP => dTMP. dUMP + 5,10-Methylenetetrahydrofolate <=> Dihydrofolate + dTMP (R02101, EC 2.1.1.45). Catalysed by thymidylate synthase: KC8_11955.
Step 5: dTMP => dTDP. ATP + dTMP <=> ADP + dTDP (R02094, EC 2.7.4.9). Catalysed by dTMP kinase: KC8_01770.
Step 6: dTDP <=> dTTP. ATP + dTDP <=> ADP + dTTP (R02093, EC 2.7.4.6). Catalysed by nucleoside-diphosphate kinase: KC8_04890.

Pyrimidine ribonucleotide biosynthesis, UMP => UDP/UTP,CDP/CTP (module M00052, complete in this genome)
Step 1: UMP <=> UDP. ATP + UMP <=> ADP + UDP (R00158, EC 2.7.4.22). Catalysed by uridylate kinase: KC8_07720.
Step 2: UDP <=> UTP. ATP + UDP <=> ADP + UTP (R00156, EC 2.7.4.6). Catalysed by nucleoside-diphosphate kinase: KC8_04890.
Step 3: UTP => CTP. ATP + UTP + Ammonia <=> ADP + Orthophosphate + CTP (R00571, EC 6.3.4.2). Catalysed by CTP synthase: KC8_18765. Alternatively: ATP + UTP + L-Glutamine + H2O <=> ADP + Orthophosphate + CTP + L-Glutamate (R00573, EC 6.3.4.2). Catalysed by CTP synthase: KC8_18765.
Step 4: CTP <=> CDP. ATP + CDP <=> ADP + CTP (R00570, EC 2.7.4.6). Catalysed by nucleoside-diphosphate kinase: KC8_04890.

Deoxyribonucleotide biosynthesis, ADP/GDP/CDP/UDP => dATP/dGTP/dCTP/dUTP (module M00053, complete in this genome)
Step 1: ADP => dADP. dADP + Thioredoxin disulfide + H2O <=> Thioredoxin + ADP (R02017, EC 1.17.4.1). Catalysed by ribonucleoside-diphosphate reductase alpha chain: KC8_08640; ribonucleoside-diphosphate reductase beta chain: KC8_08630.
Step 2: dADP => dATP. ATP + dADP <=> ADP + dATP (R01137, EC 2.7.4.6). Catalysed by nucleoside-diphosphate kinase: KC8_04890.
Step 3: New starting compound: GDP => dGDP. dGDP + Thioredoxin disulfide + H2O <=> GDP + Thioredoxin (R02019, EC 1.17.4.1). Catalysed by ribonucleoside-diphosphate reductase alpha chain: KC8_08640; ribonucleoside-diphosphate reductase beta chain: KC8_08630.
Step 4: dGDP => dGTP. ATP + dGDP <=> ADP + dGTP (R01857, EC 2.7.4.6). Catalysed by nucleoside-diphosphate kinase: KC8_04890.
Step 5: New starting compound: CDP => dCDP. dCDP + Thioredoxin disulfide + H2O <=> Thioredoxin + CDP (R02024, EC 1.17.4.1). Catalysed by ribonucleoside-diphosphate reductase alpha chain: KC8_08640; ribonucleoside-diphosphate reductase beta chain: KC8_08630.
Step 6: dCDP <=> dCTP. ATP + dCDP <=> ADP + dCTP (R02326, EC 2.7.4.6). Catalysed by nucleoside-diphosphate kinase: KC8_04890.
Step 7: New starting compound: UDP => dUDP. Reaction R02018 (KC8_08640, KC8_08630), as in step 1 of module M00938.
Step 8: dUDP <=> dUTP. Reaction R02331 (KC8_04890), as in step 2 of module M00938.

De novo pyrimidine biosynthesis, glutamine (+ PRPP) => UMP (module M00051, partly present)
Step 1: L-Glutamine => Carbamoyl phosphate. 2 ATP + L-Glutamine + HCO3- + H2O <=> 2 ADP + Orthophosphate + L-Glutamate + Carbamoyl phosphate (R00575, EC 6.3.5.5). Catalysed by carbamoyl-phosphate synthase large subunit: KC8_01840, KC8_17175; carbamoyl-phosphate synthase small subunit: KC8_01830.
Step 2: Carbamoyl phosphate => N-Carbamoyl-L-aspartate. Carbamoyl phosphate + L-Aspartate <=> Orthophosphate + N-Carbamoyl-L-aspartate (R01397, EC 2.1.3.2). Catalysed by aspartate carbamoyltransferase catalytic subunit: KC8_01860.
Step 3: N-Carbamoyl-L-aspartate <=> (S)-Dihydroorotate. (S)-Dihydroorotate + H2O <=> N-Carbamoyl-L-aspartate (R01993, EC 3.5.2.3). Catalysed by dihydroorotase: KC8_01855, KC8_16540.
Step 4: (S)-Dihydroorotate <=> Orotate. (S)-Dihydroorotate + Quinone <=> Orotate + Hydroquinone (R01868, EC 1.3.5.2). Catalysed by dihydroorotate dehydrogenase: KC8_12500.
Step 5: Orotate + 5-Phospho-alpha-D-ribose 1-diphosphate <=> Orotidine 5'-phosphate. Orotidine 5'-phosphate + Diphosphate <=> Orotate + 5-Phospho-alpha-D-ribose 1-diphosphate (R01870, EC 2.4.2.10). Catalysed by orotate phosphoribosyltransferase: KC8_10735.
Step 6: Orotidine 5'-phosphate => UMP. Orotidine 5'-phosphate <=> UMP + CO2 (R00965, EC 4.1.1.23). Catalysed by orotidine-5'-phosphate decarboxylase: KC8_08255.

Further reactions
* 3-Oxopropanoate => 3-Hydroxypropanoate. 3-Hydroxypropanoate + NADP+ <=> 3-Oxopropanoate + NADPH + H+ (R09289, EC 1.1.1.-). Catalysed by 3-hydroxypropanoate dehydrogenase: KC8_02730.
* UMP => Uridine. UMP + H2O <=> Uridine + Orthophosphate (R00963, EC 3.1.3.5). Catalysed by 5'/3'-nucleotidase: KC8_00230, KC8_05760, KC8_07335.
* dUMP => dUDP. ATP + dUMP <=> ADP + dUDP (R02098, EC 2.7.4.9). Catalysed by dTMP kinase: KC8_01770.
* dUMP => Deoxyuridine. dUMP + H2O <=> Deoxyuridine + Orthophosphate (R02102, EC 3.1.3.5). Catalysed by 5'/3'-nucleotidase: KC8_00230, KC8_05760, KC8_07335.
* Deoxyuridine <=> Uracil. Deoxyuridine + Orthophosphate <=> Uracil + 2-Deoxy-D-ribose 1-phosphate (R02484, EC 2.4.2.4). Catalysed by thymidine phosphorylase: KC8_13860.
* dTMP => Thymidine. dTMP + H2O <=> Thymidine + Orthophosphate (R01569, EC 3.1.3.5). Catalysed by 5'/3'-nucleotidase: KC8_00230, KC8_05760, KC8_07335.
* Thymidine <=> Thymine + 2-Deoxy-D-ribose 1-phosphate. Thymidine + Orthophosphate <=> Thymine + 2-Deoxy-D-ribose 1-phosphate (R01570, EC 2.4.2.4). Catalysed by thymidine phosphorylase: KC8_13860.
* dTTP => dTMP. dTTP + H2O <=> dTMP + Diphosphate (R11323, EC 3.6.1.9, 3.6.1.-). Catalysed by nucleoside triphosphate diphosphatase: KC8_02655; nucleoside triphosphate pyrophosphatase: KC8_12640, KC8_15615.
* UTP => UMP. UTP + H2O <=> UMP + Diphosphate (R00662, EC 3.6.1.9, 3.6.1.-). Catalysed by nucleoside triphosphate diphosphatase: KC8_02655; nucleoside triphosphate pyrophosphatase: KC8_12640, KC8_15615.
* CTP => CMP. CTP + H2O <=> CMP + Diphosphate (R00515, EC 3.6.1.9, 3.6.1.-). Catalysed by nucleoside triphosphate diphosphatase: KC8_02655; nucleoside triphosphate pyrophosphatase: KC8_12640, KC8_15615.
* CMP => Cytidine. CMP + H2O <=> Cytidine + Orthophosphate (R00511, EC 3.1.3.5). Catalysed by 5'/3'-nucleotidase: KC8_00230, KC8_05760, KC8_07335.
* CMP <=> CDP. ATP + CMP <=> ADP + CDP (R00512, EC 2.7.4.25). Catalysed by CMP/dCMP kinase: KC8_00270.
* dCMP => Deoxycytidine. dCMP + H2O <=> Deoxycytidine + Orthophosphate (R01664, EC 3.1.3.5). Catalysed by 5'/3'-nucleotidase: KC8_00230, KC8_05760, KC8_07335.
* dCMP <=> dCDP. ATP + dCMP <=> ADP + dCDP (R01665, EC 2.7.4.25). Catalysed by CMP/dCMP kinase: KC8_00270.
* 2'-Deoxy-5-hydroxymethylcytidine-5'-diphosphate => 2'-Deoxy-5-hydroxymethylcytidine-5'-triphosphate. 2'-Deoxy-5-hydroxymethylcytidine-5'-diphosphate + ATP <=> 2'-Deoxy-5-hydroxymethylcytidine-5'-triphosphate + ADP (R00139, EC 2.7.4.6). Catalysed by nucleoside-diphosphate kinase: KC8_04890.
* Deoxycytidine => Deoxyuridine. Deoxycytidine + H2O <=> Deoxyuridine + Ammonia (R02485, EC 3.5.4.5). Catalysed by cytidine deaminase: KC8_07395.
* dCTP => dUTP. dCTP + H2O <=> dUTP + Ammonia (R02325, EC 3.5.4.13). Catalysed by dCTP deaminase: KC8_07400.
* Cytidine => Uridine. Cytidine + H2O <=> Uridine + Ammonia (R01878, EC 3.5.4.5). Catalysed by cytidine deaminase: KC8_07395.
* 3'-UMP => Uridine. 3'-UMP + H2O <=> Uridine + Orthophosphate (R01877, EC 3.1.3.6). Catalysed by 5'/3'-nucleotidase: KC8_00230, KC8_05760, KC8_07335.
* 3'-CMP => Cytidine. 3'-CMP + H2O <=> Cytidine + Orthophosphate (R02370, EC 3.1.3.6). Catalysed by 5'/3'-nucleotidase: KC8_00230, KC8_05760, KC8_07335.

Compounds on the reference map, across all species
UDP; DNA; RNA; CMP; CTP; L-Glutamine; UTP; Urea; beta-Alanine; UMP; Uracil; CDP; 5-Phospho-alpha-D-ribose 1-diphosphate; Carbamoyl phosphate; Thymine; Thymidine; 3-Oxopropanoate; dCMP; Orotate; Uridine; (S)-Dihydroorotate; dTDP; dTMP; dUMP; Cytosine; Malonate; 5,6-Dihydrouracil; N-Carbamoyl-L-aspartate; dCTP; dTTP; dUTP; Cytidine; Deoxyuridine; 2-Deoxy-D-ribose 1-phosphate; dCDP; Barbiturate; Deoxycytidine; 3',5'-Cyclic CMP; 3-Hydroxypropanoate; Orotidine 5'-phosphate; Pseudouridine 5'-phosphate; (R)-3-Amino-2-methylpropanoate; dUDP; 3'-UMP; Carbamate; Pseudouridine; Methylmalonate; 2',3'-Cyclic CMP; 2',3'-Cyclic UMP; 5-Methylcytosine; 3-Ureidopropionate; 5-Hydroxymethyldeoxycytidylate; 5-Methylbarbiturate; 3'-CMP; P1,P4-Bis(5'-uridyl) tetraphosphate; 2'-Deoxy-5-hydroxymethylcytidine-5'-diphosphate; 2'-Deoxy-5-hydroxymethylcytidine-5'-triphosphate; 3-Oxo-3-ureidopropanoate; (Z)-3-Ureidoacrylate peracid; (Z)-3-Peroxyaminoacrylate; Aminoacrylate; Ureidoacrylate; 3-Oxo-3-ureidoisobutyrate; (R)-5,6-Dihydrothymine; (R)-3-Ureidoisobutyrate; 3',5'-Cyclic UMP

Modules complete in this genome
* Pyrimidine ribonucleotide biosynthesis, UMP => UDP/UTP,CDP/CTP (M00052)
* Deoxyribonucleotide biosynthesis, ADP/GDP/CDP/UDP => dATP/dGTP/dCTP/dUTP (M00053)
* Pyrimidine deoxyribonucleotide biosynthesis, UDP => dTTP (M00938)

Related pathways
* Pentose phosphate pathway; Arginine biosynthesis; Alanine, aspartate and glutamate metabolism; Valine, leucine and isoleucine degradation; beta-Alanine metabolism
